A KEGG organism pathway
Organism: Mycobacterium cookii (Prokaryotes > Bacteria > Actinomycetota > Mycobacterium)
Derived from the reference map by orthology, which does not show that the pathway is active here.

Reactions
3-Hydroxy-3-(4-methylpent-3-en-1-yl)glutaryl-CoA => 7-Methyl-3-oxo-6-octenoyl-CoA. 3-Hydroxy-3-(4-methylpent-3-en-1-yl)glutaryl-CoA <=> 7-Methyl-3-oxo-6-octenoyl-CoA + Acetate (R08090, EC 4.1.3.4). Catalysed by hydroxymethylglutaryl-CoA lyase: yngG (MCOO_07960), MCOO_46500.
7-Methyl-3-oxo-6-octenoyl-CoA => 5-Methylhex-4-enoyl-CoA. 7-Methyl-3-oxo-6-octenoyl-CoA + CoA <=> 5-Methylhex-4-enoyl-CoA + Acetyl-CoA (R08091, EC 2.3.1.16). Catalysed by acetyl-CoA acyltransferase: MCOO_01310, fadA (MCOO_07980), MCOO_16590, MCOO_19840, MCOO_24260, ltp1 (MCOO_36750).
(2E)-5-Methylhexa-2,4-dienoyl-CoA => 3-Hydroxy-5-methylhex-4-enoyl-CoA. (2E)-5-Methylhexa-2,4-dienoyl-CoA + H2O <=> 3-Hydroxy-5-methylhex-4-enoyl-CoA (R08093, EC 4.2.1.17). Catalysed by enoyl-CoA hydratase: echA8 (MCOO_20740), echA14 (MCOO_15560), echA12_1 (MCOO_05210), echA17 (MCOO_48680); 3-hydroxyacyl-CoA dehydrogenase / enoyl-CoA hydratase / 3-hydroxybutyryl-CoA epimerase: MCOO_23660.
3-Hydroxy-5-methylhex-4-enoyl-CoA => 5-Methyl-3-oxo-4-hexenoyl-CoA. 3-Hydroxy-5-methylhex-4-enoyl-CoA + NAD+ <=> 5-Methyl-3-oxo-4-hexenoyl-CoA + NADH + H+ (R08094, EC 1.1.1.35). Catalysed by 3-hydroxyacyl-CoA dehydrogenase / enoyl-CoA hydratase / 3-hydroxybutyryl-CoA epimerase: MCOO_23660.
5-Methyl-3-oxo-4-hexenoyl-CoA => 3-Methylcrotonyl-CoA. 5-Methyl-3-oxo-4-hexenoyl-CoA + CoA <=> 3-Methylcrotonyl-CoA + Acetyl-CoA (R08095, EC 2.3.1.16). Catalysed by acetyl-CoA acyltransferase: MCOO_01310, fadA, MCOO_16590, MCOO_19840, MCOO_24260, ltp1.
cis-2-Methyl-5-isopropylhexa-2,5-dienoyl-CoA => 3-Hydroxy-2,6-dimethyl-5-methylene-heptanoyl-CoA. cis-2-Methyl-5-isopropylhexa-2,5-dienoyl-CoA + H2O <=> 3-Hydroxy-2,6-dimethyl-5-methylene-heptanoyl-CoA (R06411, EC 4.2.1.17). Catalysed by enoyl-CoA hydratase: echA8, echA14, echA12_1, echA17; 3-hydroxyacyl-CoA dehydrogenase / enoyl-CoA hydratase / 3-hydroxybutyryl-CoA epimerase: MCOO_23660.
trans-2-Methyl-5-isopropylhexa-2,5-dienoyl-CoA => 3-Hydroxy-2,6-dimethyl-5-methylene-heptanoyl-CoA. trans-2-Methyl-5-isopropylhexa-2,5-dienoyl-CoA + H2O <=> 3-Hydroxy-2,6-dimethyl-5-methylene-heptanoyl-CoA (R06412, EC 4.2.1.17). Catalysed by enoyl-CoA hydratase: echA8, echA14, echA12_1, echA17; 3-hydroxyacyl-CoA dehydrogenase / enoyl-CoA hydratase / 3-hydroxybutyryl-CoA epimerase: MCOO_23660.
Links (R)-(+)-Citronellal and Citronellate. (R)-(+)-Citronellal + NAD+ + H2O <=> Citronellate + NADH + H+ (R08087, EC 1.2.1.-). Catalysed by citronellol/citronellal dehydrogenase: MCOO_07670; citronellol/citronellal dehydrogenase: MCOO_33720, MCOO_45150.
Links (S)-(-)-Citronellal and Citronellate. (S)-(-)-Citronellal + NAD+ + H2O <=> Citronellate + NADH + H+ (R08096, EC 1.2.1.-). Catalysed by citronellol/citronellal dehydrogenase: MCOO_07670; citronellol/citronellal dehydrogenase: MCOO_33720, MCOO_45150.
Links beta-Citronellol and (R)-(+)-Citronellal. beta-Citronellol + NAD+ <=> (R)-(+)-Citronellal + NADH + H+ (R10125, EC 1.1.1.-). Catalysed by citronellol/citronellal dehydrogenase: MCOO_07670; citronellol/citronellal dehydrogenase: MCOO_33720, MCOO_45150.
Links (-)-Citronellol and (S)-(-)-Citronellal. (-)-Citronellol + NAD+ <=> (S)-(-)-Citronellal + NADH + H+ (R10126, EC 1.1.1.-). Catalysed by citronellol/citronellal dehydrogenase: MCOO_07670; citronellol/citronellal dehydrogenase: MCOO_33720, MCOO_45150.

This pathway is Pinene, camphor and geraniol degradation - Mycobacterium cookii.
KEGG pathway mcoo00907
Class: Metabolism > Metabolism of terpenoids and polyketides
